Lipoprotein biosynthesis (diacylglyceryl transfer) in Neptunomonas marina

Class: Protein modification. Proteins placed by automatic annotation (unreviewed entries).

Member: phosphatidylglycerol--prolipoprotein diacylglyceryl transferase (EC 2.5.1.145). Genes: lgt (EOE65_14640, A0A437Q5K1)
  L-cysteinyl-[prolipoprotein] + a 1,2-diacyl-sn-glycero-3-phospho-(1'-sn-glycerol) = an S-1,2-diacyl-sn-glyceryl-L-cysteinyl-[prolipoprotein] + sn-glycerol 1-phosphate + H(+) [RHEA:56712]
